# Phosphonate and phosphinate metabolism - Clostridium tetani 12124569
KEGG pathway ctet00440
Organism: Clostridium tetani 12124569 (Prokaryotes > Bacteria > Clostridia > Clostridium)
Projected from a reference pathway through KEGG orthologs, so not all of it need apply to this organism.
Class: Metabolism > Metabolism of other amino acids

Reactions
Phosphoenolpyruvate <=> 3-Phosphonopyruvate (R00661, EC 5.4.2.9). Catalysed by phosphoenolpyruvate phosphomutase / 2-hydroxyethylphosphonate cytidylyltransferase: BN906_01840.
3-Phosphonopyruvate => Phosphonoacetaldehyde. 3-Phosphonopyruvate <=> Phosphonoacetaldehyde + CO2 (R04053, EC 4.1.1.82). Catalysed by phosphonopyruvate decarboxylase: BN906_01841.
